# Socs6
Organism: Mus musculus (translated from human by orthology)
Evidence: text mining, prediction, high-throughput screens or automatic expansion of pathway diagrams; not curated as such by hand
Identifier: Q9JLY0
Protein name: Suppressor of cytokine signaling 6

Text-mined or predicted regulation:
E2f4 (Transcription factor E2F4) regulates transcription of Socs6 [HTRIdb, PAZAR, DoRothEA confidence D; PMID 17531812]
Hif1a (Hypoxia-inducible factor 1-alpha) regulates transcription of Socs6 [PAZAR, DoRothEA confidence D; PMID 21447827]
Stat5a (Signal transducer and activator of transcription 5A) induces transcription of Socs6 [ExTRI; PMID 22125600]
Stat5b (Signal transducer and activator of transcription 5B) induces transcription of Socs6 [ExTRI; PMID 22125600]
Transcription factors without a cited paper, each regulates transcription of Socs6: Cebpa, Ctcf, Egr1, Ets1, Fos, Foxa1, Hnf4a, Mitf, Prdm14, Tal1, Tfap2c, Tp53 [PAZAR, DoRothEA confidence D]; Gata2 [JASPAR, PAZAR, DoRothEA confidence C]; Gata3 [HOCOMOCO, PAZAR, DoRothEA confidence C]; Zfx [ReMap, DoRothEA confidence D]